Streptomycin biosynthesis - Dehalococcoides sp. UCH007
KEGG pathway duc00521
Organism: Dehalococcoides sp. UCH007 (Prokaryotes > Bacteria > Chloroflexota > Dehalococcoides)
Projected from a reference pathway through KEGG orthologs, so not all of it need apply to this organism.
Class: Metabolism > Biosynthesis of other secondary metabolites

Reactions
- D-Glucose 1-phosphate => dTDP-glucose. dTTP + D-Glucose 1-phosphate <=> Diphosphate + dTDP-glucose (R02328, EC 2.7.7.24). Catalysed by glucose-1-phosphate thymidylyltransferase: UCH007_04580; UDP-N-acetylglucosamine diphosphorylase / glucose-1-phosphate thymidylyltransferase / UDP-N-acetylgalactosamine diphosphorylase / glucosamine-1-phosphate N-acetyltransferase / galactosamine-1-phosphate N-acetyltransferase: UCH007_04570.
- D-Glucose 6-phosphate <=> 1D-myo-Inositol 3-phosphate (R07324, EC 5.5.1.4). Catalysed by myo-inositol-1-phosphate synthase: UCH007_08180.
- D-Glucose => D-Glucose 6-phosphate. ATP + D-Glucose <=> ADP + D-Glucose 6-phosphate (R00299, EC 2.7.1.2). Catalysed by glucokinase: UCH007_00470.
